# Folate biosynthesis - Stenotrophomonas muris
KEGG pathway smud00790
Organism: Stenotrophomonas muris (Prokaryotes > Bacteria > other Gammaproteobacteria > Stenotrophomonas)
Projected from a reference pathway through KEGG orthologs, so not all of it need apply to this organism.
Only part of this genome's gene assignments is listed here.
Class: Metabolism > Metabolism of cofactors and vitamins

PreQ1 biosynthesis, GTP => 7-Aminomethyl-7-deazaguanine (module M00988, complete in this genome):
1) GTP => Formamidopyrimidine nucleoside triphosphate. Reaction R00428.
2) Formamidopyrimidine nucleoside triphosphate => 2,5-Diaminopyrimidine nucleoside triphosphate. Reaction R05046.
3) 2,5-Diaminopyrimidine nucleoside triphosphate => 2,5-Diamino-6-(5'-triphosphoryl-3',4'-trihydroxy-2'-oxopentyl)-amino-4-oxopyrimidine. Reaction R05048.
4) 2,5-Diamino-6-(5'-triphosphoryl-3',4'-trihydroxy-2'-oxopentyl)-amino-4-oxopyrimidine => 7,8-Dihydroneopterin 3'-triphosphate. Reaction R04639.
5) 7,8-Dihydroneopterin 3'-triphosphate => 6-Carboxy-5,6,7,8-tetrahydropterin. 7,8-Dihydroneopterin 3'-triphosphate + H2O <=> 6-Carboxy-5,6,7,8-tetrahydropterin + Acetaldehyde + Triphosphate (R09959, EC 4.1.2.50). Catalysed by 6-pyruvoyltetrahydropterin/6-carboxytetrahydropterin synthase: queD (ACUVWM_02645).
6) 6-Carboxy-5,6,7,8-tetrahydropterin => 7-Carboxy-7-carbaguanine. 6-Carboxy-5,6,7,8-tetrahydropterin <=> 7-Carboxy-7-carbaguanine + Ammonia (R10002, EC 4.3.99.3). Catalysed by 7-carboxy-7-deazaguanine synthase: queE (ACUVWM_16090).
7) 7-Carboxy-7-carbaguanine => 7-Cyano-7-carbaguanine. 2 ATP + Ammonia + 7-Carboxy-7-carbaguanine <=> 2 AMP + 2 Diphosphate + 7-Cyano-7-carbaguanine (R09978, EC 6.3.4.20). Catalysed by 7-cyano-7-deazaguanine synthase: queC (ACUVWM_16085).
8) 7-Cyano-7-carbaguanine => 7-Aminomethyl-7-carbaguanine. 7-Aminomethyl-7-carbaguanine + 2 NADP+ <=> 7-Cyano-7-carbaguanine + 2 NADPH + 2 H+ (R07605, EC 1.7.1.13). Catalysed by 7-cyano-7-deazaguanine reductase: queF (ACUVWM_19375).

Further reactions:
* 7,8-Dihydroneopterin => 6-(Hydroxymethyl)-7,8-dihydropterin. 7,8-Dihydroneopterin <=> Glycolaldehyde + 6-(Hydroxymethyl)-7,8-dihydropterin (R03504, EC 4.1.2.25). Catalysed by 7,8-dihydroneopterin aldolase/epimerase/oxygenase: folB (ACUVWM_01925).
* 6-(Hydroxymethyl)-7,8-dihydropterin => 6-Hydroxymethyl-7,8-dihydropterin diphosphate. ATP + 6-(Hydroxymethyl)-7,8-dihydropterin <=> AMP + 6-Hydroxymethyl-7,8-dihydropterin diphosphate (R03503, EC 2.7.6.3). Catalysed by 2-amino-4-hydroxy-6-hydroxymethyldihydropteridine diphosphokinase: folK (ACUVWM_08055), folK (ACUVWM_17815).
* 6-(Hydroxymethyl)-7,8-dihydropterin => Dihydropteroate. 6-(Hydroxymethyl)-7,8-dihydropterin + 4-Aminobenzoate <=> Dihydropteroate + H2O (R03066, EC 2.5.1.15). Catalysed by dihydropteroate synthase: folP (ACUVWM_07830).
* 6-Hydroxymethyl-7,8-dihydropterin diphosphate => Dihydropteroate. 6-Hydroxymethyl-7,8-dihydropterin diphosphate + 4-Aminobenzoate <=> Diphosphate + Dihydropteroate (R03067, EC 2.5.1.15). Catalysed by dihydropteroate synthase: folP.
* GTP => 2,5-Diamino-6-(5-phospho-D-ribosylamino)pyrimidin-4(3H)-one. GTP + 4 H2O <=> Formate + 2,5-Diamino-6-(5-phospho-D-ribosylamino)pyrimidin-4(3H)-one + 2 Orthophosphate (R00425, EC 3.5.4.25). Catalysed by GTP cyclohydrolase II: ribA (ACUVWM_18860); 3,4-dihydroxy 2-butanone 4-phosphate synthase / GTP cyclohydrolase II: ribB (ACUVWM_03145).
* 7,8-Dihydroneopterin 3'-triphosphate => 6-Pyruvoyltetrahydropterin. 7,8-Dihydroneopterin 3'-triphosphate <=> 6-Pyruvoyltetrahydropterin + Triphosphate (R04286, EC 4.2.3.12). Catalysed by 6-pyruvoyltetrahydropterin/6-carboxytetrahydropterin synthase: queD.
* GTP => (8S)-3',8-Cyclo-7,8-dihydroguanosine 5'-triphosphate. GTP + S-Adenosyl-L-methionine + Reduced acceptor <=> (8S)-3',8-Cyclo-7,8-dihydroguanosine 5'-triphosphate + 5'-Deoxyadenosine + L-Methionine + Acceptor (R09394, EC 4.1.99.22). Catalysed by GTP 3',8-cyclase: moaA (ACUVWM_11805).
* 7,8-Dihydroneopterin => 7,8-Dihydroxanthopterin. 7,8-Dihydroneopterin + Oxygen <=> 7,8-Dihydroxanthopterin + Formate + Glycolaldehyde (R11037, EC 1.13.11.81). Catalysed by 7,8-dihydroneopterin aldolase/epimerase/oxygenase: folB.
* 7,8-Dihydroneopterin <=> 7,8-Dihydromonapterin (R11073, EC 5.1.99.8). Catalysed by 7,8-dihydroneopterin aldolase/epimerase/oxygenase: folB.

Modules complete in this genome:
* PreQ1 biosynthesis, GTP => 7-Aminomethyl-7-deazaguanine (M00988)
